Exchange and demand reactions in Rufibacter tibetensis 1351
Subsystem of EMBL GEMs Rufibacter tibetensis 1351, a genome-scale metabolic model of Rufibacter tibetensis 1351. It holds 164 reactions.

Boundary reactions, extracellular space, both ways: D-Glucose; H2O; H+; 2-Phosphoglycolate; L-Leucine; 3 Hydroxyphenylacetic acid; 4-Hydroxybenzoate; L-Alanine; Chloride; 5-Dehydro-D-gluconate; 5-Methylthio-D-ribose; L-Arabinose; Acetate; Choline; Phosphate; R Acetoin; Adenosine; Ammonium; Adenine; L-Malate; L-Asparagine; L-Cysteine; D-Alanine; L-Glutamine; Glycine; L-Arginine; Cys-Gly; Maltose; Maltotriose; Starch n=1200 repeat units (300 repeat units amylose, 900 repeat units amylopectin, corresponds to potatoe starch); Amylose (n=300 repeat units, alpha-1,4-glc); D Arabinose; Fe3+; Ornithine; L-Aspartate; Arsenite; Arsenate; Potassium; L-Proline; Cellobiose; Methanol; Butyrate (n-C4:0); Benzoate; Calcium; Cellulose (n=4 repeating units); Choline sulfate; Citrate; Magnesium; Mn2+; Co2+; Zinc; Succinate; Formate; CO2; Core oligosaccharide lipid A; Cu2+; O2; L-Glutamate; Cytidine; Diacetyl; Deoxyadenosine; Deoxycytidine; Dodecanoate (n-C12:0); D-Serine; Deoxyuridine; Celluose (n=500 repeating units, beta-1,4 glc); D-Galacturonate; Hexadecanoate (n-C16:0); Hexadecenoate (n-C16:1); Octadecanoate (n-C18:0); Octadecenoate (n-C18:1); Tetradecanoate (n-C14:0); Ethanolamine; Ethanol; H2; Fe2+; Fe-enterobactin; D-Fructose; L-Fucose; Fumarate; Sn-Glycero-3-phosphoethanolamine; D-Galactose; D-Galactarate; Galactomannan(n=4 repeat units mannose, alpha-1,4 man); Galactomannan (n=600 repeat units mannose, alpha-1,4 man); Galactomannan(n=6 repeat units mannose, alpha-1,4 man); Reduced glutathione; D-Gluconate; Glucomannan (n=4 repeat units, glc beta-1,4 man); Glucomannan (n=600 repeat units, glc beta-1,4 man); Glucomannan (n=6 repeat units, glc beta-1,4 man); D-Glucuronate; Beta-1,3/1,4-glucan (Barley, n=1500, Glc beta1->3,4 Glc); Beta-1,3/1,4-glucan (Barley, n=6, Glc beta1->3,4 Glc); Beta-1,3/1,4-glucan (Barley, n=4, Glc beta1->3,4 Glc); D-Glyceraldehyde; Glycine betaine; Glycogen (n=1500 repeat units) (glc alpha 1,4/6 glc); Glycerol; Guanine; Hydrogen sulfide; L-Homoserine; 4-Hydroxyphenylacetate; Hypoxanthine; Isobutyrate; L-Idonate; L-Isoleucine; Myo-Inositol; KDO(2)-lipid IV(A); Alpha L Arabinan; Lactose; L-alanine-D-glutamate; L-alanine-L-glutamate; KDO(2)-lipid (A); L-Lactate; Laminaribiose; Laminarin (n=30 repeat units, beta -1,3 glc); L-Lyxose; D-Malate; Maltoheptaose; Maltohexaose; Maltotetraose; Undecaprenyl diphosphate; NMN; Nitrite; UMP; N Ribosylnicotinamide C11H15N2O5; Nitrate; Uridine; Oxaloacetate; Orotate; Phenylacetic acid; (R)-Pantothenate; Propionate (n-C3:0); L-Prolinylglycine; Putrescine; Pullulan (n=1200 repeat units, alpha-1,4 and alph-1,6 bounds); Pyruvate; Sulfate; Urate; L-Valine; Raffinose; Ribitol; Spermidine; D-Ribose; L-Rhamnose; Salmochelin-S4; D-Sorbitol; Sulfur; Thiamin.
Boundary reactions, extracellular space, both ways: Thymidine; Toluene; Trehalose; Tetradecenoate (n-C14:1); Undecaprenyl phosphate; Xylan (12 backbone units, 3 glcur side chain); Xylan (4 backbone units, 1 glcur side chain); Xylan (8 backbone units, 2 glcur side chain); D-Xylose.
Boundary reactions, cytosol, leaves the system: P-Cresol; 5'-deoxyribose; Heme O; Lipoate (protein bound); Siroheme.